# Glyoxylate and dicarboxylate metabolism - Gulosibacter molinativorax
KEGG pathway gmn00630
Organism: Gulosibacter molinativorax (Prokaryotes > Bacteria > Actinomycetota > Gulosibacter)
Derived from the reference map by orthology, which does not show that the pathway is active here.
Class: Metabolism > Carbohydrate metabolism

Glyoxylate cycle (module M00012, partly present)
1. Acetyl-CoA + Oxaloacetate <=> Citrate. Citrate + CoA <=> Acetyl-CoA + H2O + Oxaloacetate (R00351, EC 2.3.3.1, 2.3.3.5). Catalysed by citrate synthase: gltA (GMOLON4_1326); 2-methylcitrate synthase: prpC (GMOLON4_3249).
2. Citrate <=> cis-Aconitate. Citrate <=> cis-Aconitate + H2O (R01325, EC 4.2.1.3). Catalysed by aconitate hydratase A / 2-methylisocitrate dehydratase: acnA (GMOLON4_648).
3. cis-Aconitate <=> Isocitrate. Isocitrate <=> cis-Aconitate + H2O (R01900, EC 4.2.1.3). Catalysed by aconitate hydratase A / 2-methylisocitrate dehydratase: acnA.
4. Isocitrate => Glyoxylate. Isocitrate <=> Succinate + Glyoxylate (R00479, EC 4.1.3.1). Catalysed by isocitrate/methylisocitrate lyase: icl (GMOLON4_1793).
5. Acetyl-CoA + Glyoxylate <=> (S)-Malate. (S)-Malate + CoA <=> Acetyl-CoA + H2O + Glyoxylate (R00472, EC 2.3.3.9). Catalysed by malate synthase: aceB (GMOLON4_1794).
6. (S)-Malate <=> Oxaloacetate. Reaction R00342. No gene is listed for this step.

Further reactions
- Acetyl-CoA => Acetoacetyl-CoA. 2 Acetyl-CoA <=> CoA + Acetoacetyl-CoA (R00238, EC 2.3.1.9). Catalysed by acetyl-CoA C-acetyltransferase: fadA (GMOLON4_1237), paaJ (GMOLON4_1823), phbA (GMOLON4_2248).
- Propanoyl-CoA => (S)-Methylmalonyl-CoA. ATP + Propanoyl-CoA + HCO3- <=> ADP + Orthophosphate + (S)-Methylmalonyl-CoA (R01859, EC 6.4.1.3). Catalysed by acetyl-CoA/propionyl-CoA/long-chain acyl-CoA carboxylase, biotin carboxylase, biotin carboxyl carrier protein: accC (GMOLON4_2925); propionyl-CoA/long-chain acyl-CoA carboxylase carboxyl transferase subunit: pccB (GMOLON4_2933).
- Glycolate + Oxygen <=> Glyoxylate + Hydrogen peroxide (R00475, EC 1.1.3.15). Catalysed by glycolate dehydrogenase FAD-linked subunit: ldhd (GMOLON4_252).
- Hydrogen peroxide => Oxygen. 2 Hydrogen peroxide <=> Oxygen + 2 H2O (R00009, EC 1.11.1.6). Catalysed by catalase: katA (GMOLON4_2970).
- Glyoxylate + L-Glutamate => 2-Oxoglutarate + Glycine. Glycine + 2-Oxoglutarate <=> Glyoxylate + L-Glutamate (R00372, EC 2.6.1.-). Catalysed by 2-aminoadipate transaminase: avtA (GMOLON4_2444).
- Glyoxylate => Glycine. L-Alanine + Glyoxylate <=> Pyruvate + Glycine (R00369, EC 2.6.1.-). Catalysed by 2-aminoadipate transaminase: avtA.
- Glycine => L-Serine. 5,10-Methylenetetrahydrofolate + Glycine + H2O <=> Tetrahydrofolate + L-Serine (R00945, EC 2.1.2.1). Catalysed by glycine hydroxymethyltransferase: glyA (GMOLON4_3150).
- Glycine => Ammonia. Glycine + Tetrahydrofolate + NAD+ <=> 5,10-Methylenetetrahydrofolate + Ammonia + CO2 + NADH + H+ (R01221, EC 1.4.1.27). Catalysed by dihydrolipoyl dehydrogenase: lpdB (GMOLON4_864).
- 2-Oxoglutarate + Glyoxylate => 2-Hydroxy-3-oxoadipate. 2-Hydroxy-3-oxoadipate + CO2 <=> 2-Oxoglutarate + Glyoxylate (R00474, EC 2.2.1.5). Catalysed by multifunctional 2-oxoglutarate metabolism enzyme: kgd (GMOLON4_1176), kgd (GMOLON4_444).
- Glycolate => Glyoxylate. Glycolate + Acceptor <=> Glyoxylate + Reduced acceptor (R00476, EC 1.1.99.14). Catalysed by glycolate dehydrogenase FAD-linked subunit: ldhd.
- L-Glutamate => L-Glutamine. ATP + L-Glutamate + Ammonia <=> ADP + Orthophosphate + L-Glutamine (R00253, EC 6.3.1.2). Catalysed by glutamine synthetase: glnA (GMOLON4_1008), glnA_2 (GMOLON4_3052), glnA_2 (GMOLON4_438), glnA (GMOLON4_870).
- D-Glycerate => 2-Phospho-D-glycerate. D-Glycerate + ATP <=> 2-Phospho-D-glycerate + ADP (R08572, EC 2.7.1.165). Catalysed by glycerate 2-kinase: garK (GMOLON4_2243).
- Acetate => Acetyl-CoA. ATP + Acetate + CoA <=> AMP + Diphosphate + Acetyl-CoA (R00235, EC 6.2.1.1). Catalysed by acetyl-CoA synthetase: acs (GMOLON4_1316), acsA (GMOLON4_2860).
- N-Formylderivatives => Formate. 10-Formyltetrahydrofolate + H2O <=> Formate + Tetrahydrofolate (R00944, EC 3.5.1.10). Catalysed by formyltetrahydrofolate deformylase: purU (GMOLON4_3148).
